# Suillus bovinus UH-Sbo-P2 v1.0 (Suibov1)

Carbohydrate-active enzymes of this genome, by CAZy family (JGI protein ids).
Taxonomy ID: 48563
Lineage: cellular organisms; Eukaryota; Opisthokonta; Fungi; Dikarya; Basidiomycota; Agaricomycotina; Agaricomycetes; Agaricomycetidae; Boletales; Suillineae; Suillaceae; Suillus
PMID: 33355923
Glycoside Hydrolases (GH) in 132 proteins; GlycosylTransferases (GT) in 79 proteins; Polysaccharide Lyases (PL) in 6 proteins; Carbohydrate Esterases (CE) in 9 proteins; Auxiliary Activitys (AA) in 46 proteins; Carbohydrate-Binding Modules (CBM) in 27 proteins

GH1 (1): 1089482
GH2 (2): 1170063; 163151
GH3 (6): 1264063; 1156101; 1161149; 1153898; 854523; 1252579
GH5 (16): 896049; 896112; 1102271; 1079012; 1100937; 1247293; 276164; 477183; 1107845; 1330319; 1118915; 1301427; 921156; 1219108; 1273228; 1241364
GH9 (1): 1075987
GH12 (2): 1240570; 1250389
GH13 (7): 1242723; 1107384; 1181978; 1086626; 1088971; 1078492; 1254613
GH13+GH133 (1): 1142691
GH13+GT5 (3): 1157751; 1331262; 1240125
GH15 (1): 1243218
GH15+CBM20 (1): 1080131
GH16 (20): 1306687; 1112420; 1088849; 1123989; 1101015; 1254822; 1076652; 1244474; 1074823; 93420; 1048925; 1238538; 1079905; 1076717; 1246740; 1085113; 1080833; 1148519; 1270727; 1248988
GH17 (2): 1149795; 1095231
GH18 (10): 1293363; 880987; 1132364; 369342; 1231321; 1150788; 1089273; 1081351; 1107991; 1246788
GH18+CBM5 (3): 881751; 540744; 1289651
GH20 (3): 1242011; 1210119; 1233944
GH23 (1): 1086915
GH27 (1): 183158
GH28 (3): 1088830; 1104852; 777183
GH29 (1): 1241610
GH31 (2): 1118948; 1180400
GH35 (1): 1117082
GH37 (2): 518853; 1230263
GH38 (1): 1166338
GH43 (1): 474965
GH45 (1): 799300
GH47 (4): 1242475; 1271301; 1079215; 1084378
GH51 (1): 1132777
GH55 (2): 1303880; 1311475
GH63 (1): 1148245
GH71 (2): 1243326; 1128353
GH72 (2): 347228; 1149685
GH72+CBM43 (1): 1197111
GH79 (5): 1255474; 1151934; 1108690; 1143076; 1287507
GH85 (1): 220460
GH92 (5): 1113139; 1178578; 1144033; 1171630; 1099040
GH95 (1): 1145164
GH125 (1): 1116731
GH128 (3): 1243246; 749002; 1334292
GH195 (2): 1331237; 1172026
GHnc (5): 185645; 1176752; 1240627; 1080384; 1163375
GT1 (3): 1238831; 1086956; 1246184
GT2 (14): 161555; 1166964; 1327380; 1311019; 1292919; 1081261; 1170038; 1274450; 1298430; 1059905; 1114293; 88086; 940551; 1241055
GT3 (1): 1094237
GT4 (5): 1340339; 1252879; 1138018; 1121315; 1083352
GT8 (3): 1127755; 32277; 1100406
GT15 (6): 846812; 1307425; 754439; 1253770; 1232522; 1243719
GT20 (4): 1238288; 1076640; 1126464; 1171076
GT21 (1): 6752
GT22 (4): 1143168; 1127462; 1115138; 1219912
GT24 (1): 1247058
GT31 (1): 1237106
GT32 (1): 1252486
GT33 (1): 1113865
GT35 (2): 1254985; 1305270
GT39 (3): 1223943; 328184; 1124425
GT48 (2): 1114752; 1323083
GT49 (3): 1237848; 445176; 445180
GT50 (1): 657083
GT57 (2): 1239418; 1092145
GT58 (1): 1077253
GT59 (1): 1079351
GT66 (1): 757584
GT69 (3): 1161760; 1115883; 1173041
GT76 (1): 1082051
GT90 (3): 1183126; 701885; 300423
GTnc (8): 93276; 1245362; 1041085; 383171; 1129705; 1095850; 1096785; 201804
PL8 (2): 1113724; 26337
PL14 (3): 931267; 1323300; 1240040
PL35 (1): 7201
CE4 (3): 1078592; 1101815; 618061
CE8 (2): 1095120; 1243237
CE9 (1): 1219035
CE16 (2): 1141584; 1089767
CEnc (1): 1332106
AA1 (16): 1093468; 79320; 565784; 1096509; 765135; 1254343; 1096395; 79432; 594168; 1113854; 1254342; 1322491; 767826; 1076199; 1091351; 1305485
AA2 (1): 1250156
AA3 (18): 207430; 1270365; 1107659; 37860; 1094029; 1258073; 1311350; 1225073; 1268412; 1265413; 1159999; 1299978; 485376; 637833; 1257411; 1255075; 1270481; 1331291
AA5 (4): 1253091; 1219924; 367102; 1247777
AA6 (3): 232423; 1129370; 1187388
AA9 (2): 216373; 1089850
AA14 (2): 739181; 699735
CBM5+CBM5 (1): 763702
CBM12 (1): 1240881
CBM13 (5): 70035; 1109742; 777885; 1168606; 1064062
CBM18+GH16 (1): 1239555
CBM21 (2): 1251537; 1078510
CBM48 (1): 1049839
CBM48+GH13 (1): 1266211
CBM50 (2): 1135644; 1250173
CBM50+CBM50 (6): 849119; 1165638; 1254585; 1172793; 1187868; 848560
CBMnc (2): 1128317; 1108544